Glycine cleavage in Aliamphritea ceti KCTC 42154

Genome GCF_024347215.1 (Gammaproteobacteria); 5 of 5 orthologous groups present.

- GcvP1, Glycine cleavage system protein P (pyridoxal-binding), N-terminal domain (COG0403; EC 1.4.4.2): OCU49_RS16615 (WP_261841674.1, 965 aa)
  N(6)-[(R)-lipoyl]-L-lysyl-[glycine-cleavage complex H protein] + glycine + H(+) = N(6)-[(R)-S(8)-aminomethyldihydrolipoyl]-L-lysyl-[glycine-cleavage complex H protein] + CO2
- GcvP2, Glycine cleavage system protein P (pyridoxal-binding), C-terminal domain (COG1003; EC 1.4.4.2): OCU49_RS16615 (WP_261841674.1, 965 aa)
  N(6)-[(R)-lipoyl]-L-lysyl-[glycine-cleavage complex H protein] + glycine + H(+) = N(6)-[(R)-S(8)-aminomethyldihydrolipoyl]-L-lysyl-[glycine-cleavage complex H protein] + CO2
- GcvT, Glycine cleavage system protein T (aminomethyltransferase) (COG0404; EC 2.1.2.10): OCU49_RS00110 (WP_261842996.1, 380 aa), OCU49_RS00650 (WP_261843100.1, 807 aa), OCU49_RS00665 (WP_261843103.1, 816 aa), OCU49_RS01430 (WP_261843250.1, 1006 aa), OCU49_RS04575 (WP_261843802.1, 808 aa), OCU49_RS11990 (WP_261840806.1, 384 aa), OCU49_RS14495 (WP_261841276.1, 792 aa), OCU49_RS15875 (WP_261841535.1, 805 aa), OCU49_RS15890 (WP_261841538.1, 1013 aa), OCU49_RS16360 (WP_261841624.1, 816 aa), OCU49_RS16645 (WP_261841680.1, 371 aa), OCU49_RS17460 (WP_261841838.1, 369 aa), OCU49_RS19660 (WP_261842243.1, 806 aa), OCU49_RS21825 (WP_261842630.1, 854 aa), OCU49_RS23445 (WP_261842932.1, 237 aa), OCU49_RS23450 (WP_261845285.1, 496 aa)
  N(6)-[(R)-S(8)-aminomethyldihydrolipoyl]-L-lysyl-[protein] + (6S)-5,6,7,8-tetrahydrofolate = N(6)-[(R)-dihydrolipoyl]-L-lysyl-[protein] + (6R)-5,10-methylene-5,6,7,8-tetrahydrofolate + NH4(+)
- GcvH, Glycine cleavage system protein H (lipoate-binding) (COG0509): OCU49_RS16620 (WP_261841675.1, 129 aa), OCU49_RS21415 (WP_261842566.1, 130 aa)
- Lpd, Dihydrolipoyl dehydrogenase (COG1249; EC 1.8.1.4): OCU49_RS00095 (WP_261842993.1, 460 aa), OCU49_RS09130 (WP_261844669.1, 466 aa), OCU49_RS13475 (WP_261841084.1, 711 aa), OCU49_RS14385 (WP_261841257.1, 480 aa), OCU49_RS14485 (WP_261841274.1, 451 aa)
  N(6)-[(R)-dihydrolipoyl]-L-lysyl-[protein] + NAD(+) = N(6)-[(R)-lipoyl]-L-lysyl-[protein] + NADH + H(+)
